A KEGG organism pathway
Organism: Capra hircus (goat) (Eukaryotes > Animals > Mammals > Artiodactyla)
Genes are placed on KEGG's reference pathway by orthology. The organism may not use every step.

Interactions and regulation (reference wiring, genes placed by orthology):
* Key: -> activation, -| inhibition, => induced expression, =| repressed expression, --- binding, -+- dissociation, ..> indirect effect, -/- lost interaction, ... state change.
* Leukotriene B4/8(S)-HETE -> PPARA (phosphorylation)
* 9-cis-Retinoic acid -> RXRB/RXRG/108634606 [RXRA] (phosphorylation)
* the complex of PPARA + RXRB/RXRG/108634606 [RXRA] => HMGCS2/HMGCS1; APOA1/102179867 [APOA1]; APOA2; APOC3; APOA5; PLTP; ME1/ME3; SCD5/SCD; FADS2/100861212 [FADS2]; CYP7A1; 102173339 [CYP8B1]; NR1H3; DBI/102175985 [DBI]; FABP1; SLC27A4/SLC27A1; LPL; ACSL4 group (ACSL4, ACSL6, ACSL3, ACSL5, ACSL1, ACSBG2, ACSBG1); EHHADH; CYP4A41 group (CYP4A41, 102168409 [CYP4A], 102172683 [CYP4A], 102174619 [CYP4A], 102178903 [CYP4A], 108633240 [CYP4A]); ACAA1; SCP2; ACOX3/ACOX1/ACOX2; CPT1A/CPT1B/CPT1C; CPT2; 102179380 [ACADM]/102190925 [ACADM]; ANGPTL4; UCP1
* the complex of PPARD + RXRB/RXRG/108634606 [RXRA] => FABP3; CPT1A/CPT1B/CPT1C; ACADL; LPL; ACOX3/ACOX1/ACOX2; ANGPTL4; UCP1; ILK; PDPK1; UBC
* 9(S)-HODE/13(S)-HODE -> PPARG (phosphorylation)
* the complex of PPARG + RXRB/RXRG/108634606 [RXRA] => SCD5/SCD; NR1H3; CYP27A1; SLC27A4/SLC27A1; CD36/100860959 [CD36]/108633303 [CD36]; LPL; OLR1; ACSL4 group; CPT1A/CPT1B/CPT1C; ANGPTL4; PLIN1 group (PLIN1, PLIN2, PLIN4, PLIN5); 100861279 [FABP4]; ADIPOQ; SORBS1; MMP1; UCP1; PCK2/PCK1; AQP7; GK group (GK, GK2, 102184853 [glpK], 108633198 [glpK])

Genes:
* 100860959: CD36-like protein [K06259]
* CD36 (100860958): platelet glycoprotein 4 [K06259]
* 108633303: platelet glycoprotein 4-like [K06259]
* SLC27A4 (102190047): long-chain fatty acid transport protein 4 isoform X1 [K08745; EC 6.2.1.-]
* SLC27A1 (102173729): long-chain fatty acid transport protein 1 [K08745; EC 6.2.1.-]
* SLC27A2 (102176613): very long-chain acyl-CoA synthetase [K08746; EC 6.2.1.-, 6.2.1.3]
* SLC27A5 (102172839): bile acyl-CoA synthetase isoform X1 [K08748; EC 6.2.1.7]
* SLC27A6 (102184423): long-chain fatty acid transport protein 6 [K08749]
* FABP1 (102186875): fatty acid-binding protein, liver [K08750]
* FABP2 (102168807): fatty acid-binding protein, intestinal [K08751]
* FABP3 (100860846): fatty acid-binding protein, heart [K08752]
* 100861279: adipocyte fatty acid-binding protein [K08753]
* FABP5 (102180059): fatty acid-binding protein, epidermal [K08754]
* FABP6 (102181497): gastrotropin [K08755]
* FABP7 (102187769): fatty acid-binding protein, brain [K08756]
* PPARA (100861393): peroxisome proliferator-activated receptor alpha isoform X1 [K07294]
* 108634606: retinoic acid receptor RXR-alpha [K08524]
* RXRB (102189445): retinoic acid receptor RXR-beta isoform X1 [K08525]
* RXRG (102170009): retinoic acid receptor RXR-gamma isoform X1 [K08526]
* PPARD (102174518): peroxisome proliferator-activated receptor delta [K04504]
* PPARG (100861309): peroxisome proliferator-activated receptor gamma [K08530]
* HMGCS2 (100860890): hydroxymethylglutaryl-CoA synthase, mitochondrial [K01641; EC 2.3.3.10]
* HMGCS1 (102176561): hydroxymethylglutaryl-CoA synthase, cytoplasmic [K01641; EC 2.3.3.10]
* 102179867: apolipoprotein A-I [K08757]
* APOA1 (102180141): apolipoprotein A-I [K08757]
* APOA2 (102190474): apolipoprotein A-II [K08758]
* APOC3 (102183985): apolipoprotein C-III [K08759]
* APOA5 (102179303): apolipoprotein A-V [K09025]
* PLTP (102191252): phospholipid transfer protein isoform X1 [K08761]
* ME1 (100860863): NADP-dependent malic enzyme [K00029; EC 1.1.1.40]
* ME3 (102184694): NADP-dependent malic enzyme, mitochondrial isoform X1 [K00029; EC 1.1.1.40]
* 100861212: LOW QUALITY PROTEIN: fatty acid desaturase 2 [K10226; EC 1.14.19.3]
* FADS2 (102171133): fatty acid desaturase 2 [K10226; EC 1.14.19.3]
* SCD5 (102175106): stearoyl-CoA desaturase 5 [K00507; EC 1.14.19.1]
* SCD (100860763): stearoyl-CoA desaturase [K00507; EC 1.14.19.1]
* CYP7A1 (102187785): cholesterol 7-alpha-monooxygenase [K00489; EC 1.14.14.23]
* 102173339: 5-beta-cholestane-3-alpha,7-alpha-diol 12-alpha-hydroxylase [K07431; EC 1.14.14.139]
* NR1H3 (100860906): oxysterols receptor LXR-alpha [K08536]
* CYP27A1 (102177672): sterol 26-hydroxylase, mitochondrial [K00488; EC 1.14.15.15]
* DBI (102182266): acyl-CoA-binding protein [K08762]
* 102175985: diazepam-binding inhibitor-like 5 [K08762]
* LPL (100860750): lipoprotein lipase precursor [K01059; EC 3.1.1.34]
* ACSL4 (102181277): long-chain-fatty-acid--CoA ligase 4 [K01897; EC 6.2.1.3]
* ACSL6 (102190777): long-chain-fatty-acid--CoA ligase 6 isoform X1 [K01897; EC 6.2.1.3]
* ACSL3 (102185694): long-chain-fatty-acid--CoA ligase 3 [K01897; EC 6.2.1.3]
* ACSL5 (102177304): long-chain-fatty-acid--CoA ligase 5 isoform X1 [K01897; EC 6.2.1.3]
* ACSL1 (102177866): long-chain-fatty-acid--CoA ligase 1 isoform X1 [K01897; EC 6.2.1.3]
* ACSBG2 (102191324): long-chain-fatty-acid--CoA ligase ACSBG2 [K15013; EC 6.2.1.3]
* ACSBG1 (102181437): long-chain-fatty-acid--CoA ligase ACSBG1 isoform X1 [K15013; EC 6.2.1.3]
* OLR1 (102185442): oxidized low-density lipoprotein receptor 1 isoform X1 [K08763]
* EHHADH (102179598): peroxisomal bifunctional enzyme [K07514; EC 4.2.1.17, 1.1.1.35, 5.3.3.8]
* 102168409: LOW QUALITY PROTEIN: taurochenodeoxycholic 6 alpha-hydroxylase [K07425; EC 1.14.14.80]
* 102172683: cytochrome P450 4A11-like [K07425; EC 1.14.14.80]
* 102174619: cytochrome P450 4A10 [K07425; EC 1.14.14.80]
* 102178903: cytochrome P450 4A11 [K07425; EC 1.14.14.80]
* CYP4A41 (102181495): taurochenodeoxycholic 6 alpha-hydroxylase-like isoform X1 [K07425; EC 1.14.14.80]
* 108633240: LOW QUALITY PROTEIN: cytochrome P450 4A11-like [K07425; EC 1.14.14.80]
* ACAA1 (102184764): 3-ketoacyl-CoA thiolase, peroxisomal [K07513; EC 2.3.1.16]
* SCP2 (102182369): non-specific lipid-transfer protein [K08764; EC 2.3.1.176]
* ACOX3 (102177788): peroxisomal acyl-coenzyme A oxidase 3 [K00232; EC 1.3.3.6]
* ACOX1 (102170734): peroxisomal acyl-coenzyme A oxidase 1 isoform X1 [K00232; EC 1.3.3.6]
* ACOX2 (102184385): peroxisomal acyl-coenzyme A oxidase 2 [K10214; EC 1.17.99.3]
* CPT1A (102187923): carnitine O-palmitoyltransferase 1, liver isoform [K08765; EC 2.3.1.21]
* CPT1B (102187210): LOW QUALITY PROTEIN: carnitine O-palmitoyltransferase 1, muscle isoform [K19523; EC 2.3.1.21]
* CPT1C (102173497): carnitine O-palmitoyltransferase 1, brain isoform isoform X1 [K19524; EC 2.3.1.21]
* CPT2 (102180988): carnitine O-palmitoyltransferase 2, mitochondrial [K08766; EC 2.3.1.21]
* ACADL (102176568): long-chain specific acyl-CoA dehydrogenase, mitochondrial [K00255; EC 1.3.8.8]
* 102179380: medium-chain specific acyl-CoA dehydrogenase, mitochondrial isoform X1 [K00249; EC 1.3.8.7]
* 102190925: medium-chain specific acyl-CoA dehydrogenase, mitochondrial [K00249; EC 1.3.8.7]
* ANGPTL4 (100860916): angiopoietin-related protein 4 [K08767]
* SORBS1 (102187289): sorbin and SH3 domain-containing protein 1 isoform X2 [K06086]
* PLIN1 (102190552): perilipin-1 isoform X1 [K08768]
* PLIN2 (100861245): perilipin-2 [K17284]
* PLIN4 (102171863): perilipin-4 isoform X1 [K20254]
* PLIN5 (102171595): perilipin-5 isoform X1 [K20255]
* ADIPOQ (102173125): adiponectin precursor [K07296]
* MMP1 (102170620): interstitial collagenase [K01388; EC 3.4.24.7]
* UCP1 (102190982): mitochondrial brown fat uncoupling protein 1 [K08769]
* ILK (102177259): integrin-linked protein kinase [K06272; EC 2.7.11.1]
* PDPK1 (102184966): 3-phosphoinositide-dependent protein kinase 1 isoform X1 [K06276; EC 2.7.11.1]
* UBC (102178199): polyubiquitin-C [K08770]
* PCK2 (102179952): phosphoenolpyruvate carboxykinase [GTP], mitochondrial [K01596; EC 4.1.1.32]
* PCK1 (102168742): phosphoenolpyruvate carboxykinase, cytosolic [GTP] [K01596; EC 4.1.1.32]
* 102184853: glycerol kinase [K00864; EC 2.7.1.30]
* GK (102170215): glycerol kinase [K00864; EC 2.7.1.30]
* 108633198: glycerol kinase [K00864; EC 2.7.1.30]
* GK2 (102170683): glycerol kinase 2 [K00864; EC 2.7.1.30]
* AQP7 (102190690): aquaporin-7 [K08771]

Compounds on the reference map, across all species:
Leukotriene B4; 13(S)-HODE; 9(S)-HODE; 8(S)-HETE; 9-cis-Retinoic acid

This pathway is PPAR signaling pathway - Capra hircus (goat).
KEGG pathway chx03320
Class: Organismal Systems > Endocrine system

Peroxisome proliferator-activated receptors (PPARs) are nuclear hormone receptors that are activated by fatty acids and their derivatives. PPAR has three subtypes (PPARalpha, beta/delta, and gamma) showing different expression patterns in vertebrates. Each of them is encoded in a separate gene and binds fatty acids and eicosanoids. PPARalpha plays a role in the clearance of circulating or cellular lipids via the regulation of gene expression involved in lipid metabolism in liver and skeletal muscle. PPARbeta/delta is involved in lipid oxidation and cell proliferation. PPARgamma promotes adipocyte differentiation to enhance blood glucose uptake.

Related pathways:
* Fatty acid degradation; Primary bile acid biosynthesis; Glycerophospholipid metabolism; Adipocytokine signaling pathway

References:
* Takahashi N et al. [The structures and functions of peroxisome proliferator-activated receptors (PPARs)] Nippon Rinsho 63:557-64 (2005)
* Fujii H. [PPARs-mediated intracellular signal transduction] Nippon Rinsho 63:565-71 (2005)
* Takada I and Kato S. [PPARs target genes] Nippon Rinsho 63:573-7 (2005)
* Inoue H. [Endogenous ligands for PPARs] Nippon Rinsho 63:578-83 (2005)
* Feige JN et al. From molecular action to physiological outputs: peroxisome proliferator-activated receptors are nuclear receptors at the crossroads of key cellular functions. Prog Lipid Res 45:120-59 (2006) doi:10.1016/j.plipres.2005.12.002
* Desvergne B et al. Transcriptional regulation of metabolism. Physiol Rev 86:465-514 (2006) doi:10.1152/physrev.00025.2005
* Mandard S et al. Peroxisome proliferator-activated receptor alpha target genes. Cell Mol Life Sci 61:393-416 (2004) doi:10.1007/s00018-003-3216-3
* Desvergne B and Wahli W. Peroxisome proliferator-activated receptors: nuclear control of metabolism. Endocr Rev 20:649-88 (1999) doi:10.1210/edrv.20.5.0380
* Savage DB. PPARgamma as a metabolic regulator: insights from genomics and pharmacology. Expert Rev Mol Med 2005:1-16 (2005) doi:10.1017/S1462399405008793
* Semple RK et al. PPAR gamma and human metabolic disease. J Clin Invest 116:581-9 (2006) doi:10.1172/JCI28003
* Lehrke M and Lazar MA. The many faces of PPARgamma. Cell 123:993-9 (2005) doi:10.1016/j.cell.2005.11.026
* Hauner H. The mode of action of thiazolidinediones. Diabetes Metab Res Rev 18 Suppl 2:S10-5 (2002) doi:10.1002/dmrr.249
